D-mannose degradation

Organism: Zea mays Tzi8
Source: MaizeGDB_E2P2_Tzi8 E2P2 pathway table (computationally predicted pathway/genome database)

Reaction steps:
1. an [HPr protein]-Nπ-phospho-L-histidine [in] + D-mannopyranose [out] => D-mannopyranose 6-phosphate [in] + an [HPr]-L-histidine [in] (EC 2.7.1.191; TRANS-RXN-165; location: inner membrane (sensu Gram-negative Bacteria))
   no enzyme is linked to this step in the database
2. D-mannopyranose 6-phosphate <=> β-D-fructofuranose 6-phosphate (EC 5.3.1.8; MANNPISOM-RXN)
   enzyme: mannose-6-phosphate isomerase, encoded by Zm00042ab090500, Zm00042ab128680, Zm00042ab172570, Zm00042ab278290, Zm00042ab350300

Genes (5): Zm00042ab090500, Zm00042ab128680, Zm00042ab172570, Zm00042ab278290, Zm00042ab350300

Identifier: MANNCAT-PWY
Pathway class: D-Mannose-Degradation
Linked pathways: β-D-fructofuranose 6-phosphate -> glycolysis II (from fructose 6-phosphate)
Evidence in the reference record: experimental

Summary (from the reference record of this pathway):
Note: The existence of this pathway has been computationally predicted in more than one plant species. The set of predicted target species can be identified by clicking on the computer icon in the upper right corner of the pathway page and reading the CURATOR11 references. Preliminary reviews by PMN curators, based on various criteria, indicate that the pathway might be relevant in the predicted target species. Nevertheless, experimental evidence to support the existence of this pathway in these species was not found through a literature scan. General Information: There is no convincing evidence for the occurence of free mannose in plants other than during the breakdown of reserve mannans of seeds and the storage mannans of certain vegetative organs. Release of free mannose from storage polymers requires the cooperative activity of α-glycosidases, β-mannanases and β-mannosidases (for review, see ). Nevertheless, D-mannose is a common constituent of carbohydrates and glycoproteins in the cell wall. Following a study of two hexokinases (HKs) in spinach (hexokinases I and II), which were shown to have very low apparent Km values for mannose and high mannokinase activity, it was postulated that those enzymes might contribute to an apparent lack of free mannose in green leaves. In general, mannose is transported into the cell and phosphorylated by HK with an efficiency comparable to glucose. However, the metabolism of α-D-mannose 6-phosphate by either hexose phosphate isomerase (as depicted in this pathway; EC 5.3.1.8) or hexose-6-phosphate dehydrogenase is inefficient (for review, see [PMID 7827498]).
